Protein homeostasis > autophagy > initiation complex > accessory component ATG101
Malus domestica, MapMan bin assignment (PLAZA 5.0)

Identifier: 19.3.1.4
Parent bin: Protein homeostasis > autophagy > initiation complex

Genes assigned to this bin (2):
- MD02G1163200
- MD15G1276200
